L-histidine biosynthesis in Saltatorellus ferox

Class: Amino-acid biosynthesis. Proteins placed by automatic annotation (unreviewed entries).

Sub-pathway: L-histidine from 5-phospho-alpha-D-ribose 1-diphosphate
Step 1 of 9: ATP phosphoribosyltransferase (EC 2.4.2.17). Genes: hisG (Poly30_15020, A0A518EPI2)
  1-(5-phospho-beta-D-ribosyl)-ATP + diphosphate = 5-phospho-alpha-D-ribose 1-diphosphate + ATP [RHEA:18473]
Step 3 of 9: phosphoribosyl-AMP cyclohydrolase (EC 3.5.4.19); phosphoribosyl-ATP diphosphatase (EC 3.6.1.31). Genes: hisA (Poly30_14970, A0A518EPI1)
  1-(5-phospho-beta-D-ribosyl)-5'-AMP + H2O = 1-(5-phospho-beta-D-ribosyl)-5-[(5-phospho-beta-D-ribosylamino)methylideneamino]imidazole-4-carboxamide [RHEA:20049]
  1-(5-phospho-beta-D-ribosyl)-ATP + H2O = 1-(5-phospho-beta-D-ribosyl)-5'-AMP + diphosphate + H(+) [RHEA:22828]
Step 5 of 9: imidazole glycerol-phosphate synthase (EC 4.3.2.10). Genes: hisF (Poly30_14980, A0A518EPI3)
  5-[(5-phospho-1-deoxy-D-ribulos-1-ylimino)methylamino]-1-(5-phospho-beta-D-ribosyl)imidazole-4-carboxamide + L-glutamine = D-erythro-1-(imidazol-4-yl)glycerol 3-phosphate + 5-amino-1-(5-phospho-beta-D-ribosyl)imidazole-4-carboxamide + L-glutamate + H(+) [RHEA:24793]
Step 5 of 9: imidazole glycerol-phosphate synthase (EC 4.3.2.10); glutaminase (EC 3.5.1.2). Genes: hisH (Poly30_14990, A0A518EPI5)
  5-[(5-phospho-1-deoxy-D-ribulos-1-ylimino)methylamino]-1-(5-phospho-beta-D-ribosyl)imidazole-4-carboxamide + L-glutamine = D-erythro-1-(imidazol-4-yl)glycerol 3-phosphate + 5-amino-1-(5-phospho-beta-D-ribosyl)imidazole-4-carboxamide + L-glutamate + H(+) [RHEA:24793]
  L-glutamine + H2O = L-glutamate + NH4(+) [RHEA:15889]
Step 6 of 9: imidazoleglycerol-phosphate dehydratase (EC 4.2.1.19). Genes: hisB (Poly30_15000, A0A518EPI9)
  D-erythro-1-(imidazol-4-yl)glycerol 3-phosphate = 3-(imidazol-4-yl)-2-oxopropyl phosphate + H2O [RHEA:11040]
